Tyrosine metabolism in Flavobacterium aquatile LMG 4008
Subsystem of EMBL GEMs Flavobacterium aquatile LMG 4008, a genome-scale metabolic model of Flavobacterium aquatile LMG 4008. It holds 5 reactions and 4 genes.
The model file names no subsystems; reactions are grouped by the subsystem or pathway that their identifiers have in BiGG, VMH, KEGG or MetaCyc, so a group may be only a fragment of its pathway.

reaction | equation | compartment | EC | gene rule | PMID
4 Hydroxyphenylpyruvateoxygen oxidoreductase | 3-(4-Hydroxyphenyl)pyruvate + O2 → CO2 + Homogentisate | cytosol | 1.13.11.27 | WP_035127658.1 | -
Homogentisateoxygen 1 2 oxidoreductase  decyclizing | O2 + Homogentisate → H+ + 4 Maleylacetoacetate | cytosol | 1.13.11.5 | WP_035127650.1 | -
Maleylacetoacetate isomerase | 4 Maleylacetoacetate → 4 Fumarylacetoacetate | cytosol | 5.2.1.2 | - | -
Fumarylacetoacetase | H2O + 4 Fumarylacetoacetate → Acetoacetate + Fumarate + H+ | cytosol | 3.7.1.2 | WP_035126857.1 | -
2-hydroxyhepta-2,4-diene-1,7-dioate isomerase | 2-Hydroxyhepta-2-4-dienedioate ⇌ 2-Oxohept-3-ene-1,7-dioate | cytosol | - | WP_035127376.1 | -